A KEGG organism pathway
Organism: Laceyella sacchari (Prokaryotes > Bacteria > Bacilli > Laceyella)
Genes are placed on KEGG's reference pathway by orthology. The organism may not use every step.

## Reaction sequence 1 (genes listed for only part of it)
(1) L-Aspartate => 4-Phospho-L-aspartate. ATP + L-Aspartate <=> ADP + 4-Phospho-L-aspartate (R00480, EC 2.7.2.4). Catalysed by aspartate kinase: C1X05_05380, C1X05_09800.
(2) 4-Phospho-L-aspartate => L-Aspartate 4-semialdehyde. L-Aspartate 4-semialdehyde + Orthophosphate + NADP+ <=> 4-Phospho-L-aspartate + NADPH + H+ (R02291, EC 1.2.1.11). Catalysed by aspartate-semialdehyde dehydrogenase: C1X05_09805.
(3) L-Aspartate 4-semialdehyde => (2S,4S)-4-Hydroxy-2,3,4,5-tetrahydrodipicolinate. L-Aspartate 4-semialdehyde + Pyruvate <=> (2S,4S)-4-Hydroxy-2,3,4,5-tetrahydrodipicolinate + H2O (R10147, EC 4.3.3.7). Catalysed by 4-hydroxy-tetrahydrodipicolinate synthase: C1X05_09795.
(4) (2S,4S)-4-Hydroxy-2,3,4,5-tetrahydrodipicolinate => 2,3,4,5-Tetrahydrodipicolinate. 2,3,4,5-Tetrahydrodipicolinate + NAD+ + H2O <=> (2S,4S)-4-Hydroxy-2,3,4,5-tetrahydrodipicolinate + NADH + H+ (R04198, EC 1.17.1.8). Catalysed by 4-hydroxy-tetrahydrodipicolinate reductase: C1X05_07615. Alternatively: 2,3,4,5-Tetrahydrodipicolinate + NADP+ + H2O <=> (2S,4S)-4-Hydroxy-2,3,4,5-tetrahydrodipicolinate + NADPH + H+ (R04199, EC 1.17.1.8). Catalysed by 4-hydroxy-tetrahydrodipicolinate reductase: C1X05_07615.
(5) 2,3,4,5-Tetrahydrodipicolinate => N-Acetyl-L-2-amino-6-oxopimelate. 2,3,4,5-Tetrahydrodipicolinate + Acetyl-CoA + H2O <=> N-Acetyl-L-2-amino-6-oxopimelate + CoA (R04364, EC 2.3.1.89). Catalysed by tetrahydrodipicolinate N-acetyltransferase: dapD (C1X05_02570).
(6) N-Acetyl-L-2-amino-6-oxopimelate => N6-Acetyl-LL-2,6-diaminoheptanedioate. Reaction R04467. No gene is listed for this step.
(7) N6-Acetyl-LL-2,6-diaminoheptanedioate <=> LL-2,6-Diaminoheptanedioate. N6-Acetyl-LL-2,6-diaminoheptanedioate + H2O <=> Acetate + LL-2,6-Diaminoheptanedioate (R02733, EC 3.5.1.47). Catalysed by N-acetyldiaminopimelate deacetylase: C1X05_02560.
(8) LL-2,6-Diaminoheptanedioate <=> meso-2,6-Diaminoheptanedioate (R02735, EC 5.1.1.7). Catalysed by diaminopimelate epimerase: C1X05_11115.
(9) meso-2,6-Diaminoheptanedioate => L-Lysine. meso-2,6-Diaminoheptanedioate <=> L-Lysine + CO2 (R00451, EC 4.1.1.20). Catalysed by diaminopimelate decarboxylase: lysA (C1X05_08595).

## Reaction sequence 2 (genes listed for only part of it)
(1) L-Aspartate => 4-Phospho-L-aspartate. Reaction R00480 (C1X05_05380, C1X05_09800), as in step 1 of reaction sequence 1.
(2) 4-Phospho-L-aspartate => L-Aspartate 4-semialdehyde. Reaction R02291 (C1X05_09805), as in step 2 of reaction sequence 1.
(3) L-Aspartate 4-semialdehyde => (2S,4S)-4-Hydroxy-2,3,4,5-tetrahydrodipicolinate. Reaction R10147 (C1X05_09795), as in step 3 of reaction sequence 1.
(4) (2S,4S)-4-Hydroxy-2,3,4,5-tetrahydrodipicolinate => 2,3,4,5-Tetrahydrodipicolinate. Reaction R04198 (C1X05_07615), as in step 4 of reaction sequence 1. Alternatively: Reaction R04199 (C1X05_07615), as in step 4 of reaction sequence 1.
(5) 2,3,4,5-Tetrahydrodipicolinate => N-Succinyl-2-L-amino-6-oxoheptanedioate. Reaction R04365. No gene is listed for this step.
(6) N-Succinyl-2-L-amino-6-oxoheptanedioate <=> N-Succinyl-LL-2,6-diaminoheptanedioate. N-Succinyl-LL-2,6-diaminoheptanedioate + 2-Oxoglutarate <=> N-Succinyl-2-L-amino-6-oxoheptanedioate + L-Glutamate (R04475, EC 2.6.1.17). Catalysed by acetylornithine/N-succinyldiaminopimelate aminotransferase: C1X05_02565, C1X05_15810.
(7) N-Succinyl-LL-2,6-diaminoheptanedioate => LL-2,6-Diaminoheptanedioate. N-Succinyl-LL-2,6-diaminoheptanedioate + H2O <=> Succinate + LL-2,6-Diaminoheptanedioate (R02734, EC 3.5.1.18). Catalysed by succinyl-diaminopimelate desuccinylase: C1X05_13460.
(8) LL-2,6-Diaminoheptanedioate <=> meso-2,6-Diaminoheptanedioate. Reaction R02735 (C1X05_11115), as in step 8 of reaction sequence 1.
(9) meso-2,6-Diaminoheptanedioate => L-Lysine. Reaction R00451 (lysA), as in step 9 of reaction sequence 1.

## Further reactions
  meso-2,6-Diaminoheptanedioate => UDP-N-acetylmuramoyl-L-alanyl-gamma-D-glutamyl-meso-2,6-diaminopimelate. ATP + UDP-N-acetylmuramoyl-L-alanyl-D-glutamate + meso-2,6-Diaminoheptanedioate <=> ADP + Orthophosphate + UDP-N-acetylmuramoyl-L-alanyl-gamma-D-glutamyl-meso-2,6-diaminopimelate (R02788, EC 6.3.2.13). Catalysed by UDP-N-acetylmuramoyl-L-alanyl-D-glutamate--2,6-diaminopimelate ligase: C1X05_11315.
  UDP-N-acetylmuramoyl-L-alanyl-gamma-D-glutamyl-meso-2,6-diaminopimelate => UDP-N-acetylmuramoyl-L-alanyl-D-glutamyl-6-carboxy-L-lysyl-D-alanyl-D-alanine. ATP + UDP-N-acetylmuramoyl-L-alanyl-gamma-D-glutamyl-meso-2,6-diaminopimelate + D-Alanyl-D-alanine <=> ADP + Orthophosphate + UDP-N-acetylmuramoyl-L-alanyl-D-glutamyl-6-carboxy-L-lysyl-D-alanyl-D-alanine (R04617, EC 6.3.2.10). Catalysed by UDP-N-acetylmuramoyl-tripeptide--D-alanyl-D-alanine ligase: C1X05_11310.
  L-Homoserine <=> L-Aspartate 4-semialdehyde. L-Homoserine + NAD+ <=> L-Aspartate 4-semialdehyde + NADH + H+ (R01773, EC 1.1.1.3). Catalysed by homoserine dehydrogenase: C1X05_04175, C1X05_13395.
  L-Homoserine <=> L-Aspartate 4-semialdehyde. L-Homoserine + NADP+ <=> L-Aspartate 4-semialdehyde + NADPH + H+ (R01775, EC 1.1.1.3). Catalysed by homoserine dehydrogenase: C1X05_04175, C1X05_13395.

This pathway is Lysine biosynthesis - Laceyella sacchari.
KEGG pathway lfb00300
Class: Metabolism > Amino acid metabolism
